Protein biosynthesis > cytosolic ribosome > large subunit (LSU) > LSU proteome component > RPL6 component
Cyanidioschyzon merolae, MapMan bin assignment (Mercator4 X4, Ensembl Plants 39)

Identifier: 17.1.1.1.4
Parent bin: Protein biosynthesis > cytosolic ribosome > large subunit (LSU) > LSU proteome component

Genes assigned to this bin (1):
- CYME_CMQ078C (60S ribosomal protein L6)
